Organism: Gossypium australe. Proteins placed by automatic annotation (unreviewed entries).

Sub-pathway: L-phenylalanine from L-arogenate
Step 1 of 1: arogenate dehydratase (EC 4.2.1.91). Genes: EPI10_011986 (A0A5B6W8R7)
  L-arogenate + H(+) = L-phenylalanine + CO2 + H2O [RHEA:12536]

Sub-pathway: phenylpyruvate from prephenate
Step 1 of 1: prephenate dehydratase (EC 4.2.1.51); arogenate dehydratase (EC 4.2.1.91). Genes: EPI10_018453 (A0A5B6UEV3)
  prephenate + H(+) = 3-phenylpyruvate + CO2 + H2O [RHEA:21648]
  L-arogenate + H(+) = L-phenylalanine + CO2 + H2O [RHEA:12536]

Not placed at a step:
Other members. Genes: EPI10_013509 (A0A5B6ULQ2)

Pathway: L-phenylalanine biosynthesis (amino-acid biosynthesis) in Gossypium australe.
